Pentose phosphate pathway in Cohnella luojiensis

Class: Carbohydrate degradation. Proteins placed by automatic annotation (unreviewed entries).

Sub-pathway: D-glyceraldehyde 3-phosphate and beta-D-fructose 6-phosphate from D-ribose 5-phosphate and D-xylulose 5-phosphate (non-oxidative stage)
Step 2 of 3: transaldolase (EC 2.2.1.2). Genes: fsa (E2980_21000, A0A4Y8LQM4), fsa (E2980_07005, A0A4Y8M2M2)
  D-sedoheptulose 7-phosphate + D-glyceraldehyde 3-phosphate = D-erythrose 4-phosphate + beta-D-fructose 6-phosphate [RHEA:17053]

Sub-pathway: D-ribulose 5-phosphate from D-glucose 6-phosphate (oxidative stage)
Step 1 of 3: glucose-6-phosphate dehydrogenase (NADP(+)) (EC 1.1.1.49); glucose-6-phosphate dehydrogenase [NAD(P)(+)] (EC 1.1.1.363). Genes: zwf (E2980_23105, A0A4Y8LN71), zwf (E2980_21010, A0A4Y8LNY0), zwf (E2980_15340, A0A4Y8LTB7)
  D-glucose 6-phosphate + NADP(+) = 6-phospho-D-glucono-1,5-lactone + NADPH + H(+) [RHEA:15841]
Step 3 of 3: phosphogluconate dehydrogenase (NADP(+)-dependent, decarboxylating) (EC 1.1.1.44). Genes: gndA (E2980_20995, A0A4Y8LP60), gndA (E2980_01610, A0A4Y8M7K3)
  6-phospho-D-gluconate + NADP(+) = D-ribulose 5-phosphate + CO2 + NADPH [RHEA:10116]
